Pantothenate and CoA biosynthesis in Blautia faecicola
Subsystem of 2509240.3 (emmamglass/ProbioticsAndWomensHealth), a genome-scale metabolic model of Blautia faecicola. It holds 12 reactions and 14 genes.
The model file names no subsystems; reactions are grouped by the subsystem or pathway that their identifiers have in BiGG, VMH, KEGG or MetaCyc, so a group may be only a fragment of its pathway.
Identifiers like sdz:Asd1617_00381 are KEGG genes, often of other species, which seem to stand in for this genome's matching genes.

1. (R)-Pantoate:NADP+ 2-oxidoreductase, EC 1.1.1.169
   NADP + Pantoate <-> NADPH + 2-Dehydropantoate + H+  (cytosol)
   Genes: sdz:Asd1617_00381 or rto:RTO_24400 or rob:CK5_01820

2. ATP:pantothenate 4'-phosphotransferase, EC 2.7.1.33, 2.7.1.34
   Pantetheine + ATP <-> Phosphopantetheine + ADP + H+  (cytosol)
   Genes: blab:EYS05_14620

3. Pantetheine-Phosphate Adenylyltransferase, EC 2.7.7.3
   ATP + Phosphopantetheine -> PPi + Dephospho-CoA  (cytosol)
   Genes: byl:A4V09_06075

4. Dephospho-Coa Kinase, EC 2.7.1.24
   ATP + Dephospho-CoA -> ADP + CoA + H+  (cytosol)
   Genes: bpro:PMF13cell1_04377

5. ATP:pantothenate 4'-phosphotransferase, EC 2.7.1.33
   PAN + ATP <-> 4-phosphopantothenate + ADP + H+  (cytosol)
   Genes: blab:EYS05_14620

6. (R)-4'-Phosphopantothenate:L-Cysteine Ligase, EC 6.3.2.5
   4-phosphopantothenate + CTP + L-Cysteine -> PPi + CMP + 2 H+ + (R)-4'-Phosphopantothenoyl-L-cysteine  (cytosol)
   Genes: rgn:RGna_14385

7. ATP:pantothenate 4'-phosphotransferase, EC 2.7.1.33
   N-Pantothenoylcysteine + ATP <-> (R)-4'-Phosphopantothenoyl-L-cysteine + ADP + H+  (cytosol)
   Genes: blab:EYS05_14620

8. N-[(R)-4'-Phosphopantothenoyl]-L-cysteine carboxy-lyase, EC 4.1.1.36
   (R)-4'-Phosphopantothenoyl-L-cysteine + H+ -> CO2 + Phosphopantetheine  (cytosol)
   Genes: rgn:RGna_14385

9. Acetolactate Synthase, EC 2.2.1.6
   2 Pyruvate + H+ -> ALCTT + CO2  (cytosol)
   Genes: rob:CK5_01700 or bpro:PMF13cell1_04618 or rum:CK1_30980

10. 2,3-Dihydroxy-3-Methylbutanoate:Nadp+ Oxidoreductase (Isomerizing), EC 1.1.1.86
   NADPH + H+ + ALCTT <-> NADP + 2,3-Dihydroxy-isovalerate  (cytosol)
   Genes: coo:CCU_26950

11. 2,3-Dihydroxy-3-methylbutanoate hydro-lyase, EC 4.2.1.9
   2,3-Dihydroxy-isovalerate -> H2O + 3-Methyl-2-oxobutanoate  (cytosol)
   Genes: blau:DQQ01_06365 or rto:RTO_10980

12. CoA:apo-[acyl-carrier-protein] pantetheinephosphotransferase, EC 2.7.8.-, 2.7.8.7
   apo-ACP + CoA <-> Adenosine 3-5-bisphosphate + ACP  (cytosol)
   Genes: bpro:PMF13cell1_04727

Genes: bpro:PMF13cell1_04377, sdz:Asd1617_00381, rto:RTO_24400, rob:CK5_01820, blab:EYS05_14620, byl:A4V09_06075, rgn:RGna_14385, rob:CK5_01700, bpro:PMF13cell1_04618, rum:CK1_30980, blau:DQQ01_06365, rto:RTO_10980, bpro:PMF13cell1_04727, coo:CCU_26950